AGORA2 Bacteroides stercoris ERR2230103: Reactions with no subsystem
Organism: Bacteroides stercoris ERR2230103
10 reactions and 1 gene.

1. ATP synthase (four protons for one ATP), periplasmatic
   ADP [cytosol] + 4 proton [periplasm] + hydrogenphosphate [cytosol] -> ATP [cytosol] + Water [cytosol] + 3 proton [cytosol]

2. cytochrome oxidase bd (ubiquinol-8: 2 protons), periplasmatic
   2 proton [cytosol] + 0.5 O2 [cytosol] + Ubiquinol-8 [cytosol] -> Water [cytosol] + 2 proton [periplasm] + Ubiquinone-8 [cytosol]

3. hydrogen:ferredoxin oxidoreductase, EC 1.12.7.2
   Reduced ferredoxin -> Oxidized ferredoxin + Hydrogen  (cytosol)

4. hydrogenase (ubiquinone-8: 2 protons), periplasmatic
   Hydrogen [cytosol] + 2 proton [cytosol] + Ubiquinone-8 [cytosol] -> 2 proton [periplasm] + Ubiquinol-8 [cytosol]

5. NADH dehydrogenase (ubiquinone-8 ), EC 1.6.5.3
   proton + Nicotinamide adenine dinucleotide - reduced + Ubiquinone-8 -> Nicotinamide adenine dinucleotide + Ubiquinol-8  (cytosol)
   Genes: ERR2230103.contigs.RAST.CDS.2379

6. NADH dehydrogenase (ubiquinone-8 & 3.5 protons), periplasmatic
   4.5 proton [cytosol] + Nicotinamide adenine dinucleotide - reduced [cytosol] + Ubiquinone-8 [cytosol] -> 3.5 proton [periplasm] + Nicotinamide adenine dinucleotide [cytosol] + Ubiquinol-8 [cytosol]

7. NADH dehydrogenase (demethylmenaquinone-8 & 0 protons), EC 1.6.5.3
   2-Demethylmenaquinone 8 + proton + Nicotinamide adenine dinucleotide - reduced -> 2-Demethylmenaquinol 8 + Nicotinamide adenine dinucleotide  (cytosol)
   Genes: ERR2230103.contigs.RAST.CDS.2379

8. cytochrome oxidase bd (menaquinol-8: 2 protons), periplasmatic
   2 proton [cytosol] + Menaquinol 8 [cytosol] + 0.5 O2 [cytosol] -> Water [cytosol] + 2 proton [periplasm] + Menaquinone 8 [cytosol]

9. NADH dehydrogenase (menaquinone-8 & 0 protons), EC 1.6.5.3
   proton + Menaquinone 8 + Nicotinamide adenine dinucleotide - reduced -> Menaquinol 8 + Nicotinamide adenine dinucleotide  (cytosol)
   Genes: ERR2230103.contigs.RAST.CDS.2379

10. bio1
   0.0030965 10-Formyltetrahydrofolate + 0.0030965 2-Demethylmenaquinone 8 + 0.0030965 5-Methyltetrahydrofolate + 0.0030965 acyl carrier protein + 0.025011 Peptidoglycan polymer (n subunits) + 0.0030965 Adenosylcobalamin + 0.42793 L-alanine + 0.0030965 S-Adenosyl-L-methionine + 0.2467 L-arginine + 0.20083 L-asparagine + 0.20083 L-aspartate + 40.1102 ATP + 0.0030965 calcium(2+) + 0.0030965 Chloride + 0.010648 cardiolipin (tetraoctadecanoyl, n-C18:0) + 0.010648 cardiolipin (14-methyl-hexadecanoyl, anteiso-C17) + 0.010648 cardiolipin (15-methyl-hexadecanoyl, iso-C17) + 0.0030965 Coenzyme A + 0.0030965 Co2+ + 0.025011 core oligosaccharide lipid A + 0.084104 CTP + 0.0030965 Cu2+ + 0.076147 L-cysteine + 0.017223 dATP + 0.01482 dCTP + 0.01482 dGTP + DNA replication + 0.02504 dTDP-L-rhamnose + 0.017223 dTTP + 0.0030965 Flavin adenine dinucleotide oxidized + 0.0030965 Fe2+ + 0.0030965 Fe3+ + 0.21909 L-glutamine + 0.21909 L-glutamate + 0.50987 Glycine + 0.0030965 Reduced glutathione + 0.13541 GTP + 35.5403 Water + 0.079264 L-histidine + 0.2418 L-isoleucine + 0.0030965 potassium + 0.02504 KDO(2)-lipid IV(A) with laurate + 0.37539 L-leucine + 0.28544 L-lysine + 0.1278 L-methionine + 0.0030965 magnesium + 0.0030965 Mn2+ + 0.0030965 Menaquinone 8 + 0.0030965 Nicotinamide adenine dinucleotide + 0.0030965 Nicotinamide adenine dinucleotide phosphate + 0.010648 phosphatidylethanolamine (dioctadecanoyl, n-C18:0) + 0.010648 Phosphatidylethanolamine (14-methyl-hexadecanoyl, anteiso-C17) + 0.010648 Phosphatidylethanolamine (15-methyl-hexadecanoyl, iso-C17) + 0.010648 Phosphatidylglycerol (dioctadecanoyl, n-C18:0) + 0.010648 Phosphatidylglycerol (14-methyl-hexadecanoyl, anteiso-C17) + 0.010648 Phosphatidylglycerol (15-methyl-hexadecanoyl, iso-C17) + 0.15452 L-phenylalanine + 0.0030965 Protoheme + 0.18435 L-proline + Protein biosynthesis + 0.0030965 Putrescine + 0.0030965 Pyridoxal 5-phosphate + 0.0030965 Ubiquinone-8 + 0.0030965 Riboflavin + RNA transcription + 0.17946 L-serine + 0.0030965 Siroheme + 0.0030965 sulfate + 0.0030965 Spermidine + 0.0030965 5,6,7,8-Tetrahydrofolate + 0.0030965 Thiamine diphosphate + 0.21107 L-threonine + 0.047202 L-tryptophan + 0.12068 L-tyrosine + 0.025011 Undecaprenyl diphosphate + 0.090832 UTP + 0.35223 L-valine + 0.0030965 Zinc -> 0.025011 Peptidoglycan polymer (n-1 subunits) + 40 ADP + 0.0030965 apoprotein + Produced biomass + 0.0030965 Cobinamide + 0.0030965 5,6-Dimethylbenzimidazole + 40 proton + 39.9969 hydrogenphosphate + 0.4846 Diphosphate  (cytosol)